Pathway: Chlorocyclohexane and chlorobenzene degradation - Chitinophaga pendula
KEGG pathway chf00361
Organism: Chitinophaga pendula (Prokaryotes > Bacteria > Bacteroidota > Chitinophaga)
Derived from the reference map by orthology, which does not show that the pathway is active here.
Only part of this genome's gene assignments is listed here.
Class: Metabolism > Xenobiotics biodegradation and metabolism

## Reactions
* 2,5-Dichloro-carboxymethylenebut-2-en-4-olide => 2,5-Dichloro-4-oxohex-2-enedioate. 2,5-Dichloro-carboxymethylenebut-2-en-4-olide + H2O <=> 2,5-Dichloro-4-oxohex-2-enedioate (R06835, EC 3.1.1.45). Catalysed by carboxymethylenebutenolidase: KTO58_07710.
* cis-2-Chloro-4-carboxymethylenebut-2-en-1,4-olide => 2-Chloromaleylacetate. cis-2-Chloro-4-carboxymethylenebut-2-en-1,4-olide + H2O <=> 2-Chloromaleylacetate (R05511, EC 3.1.1.45). Catalysed by carboxymethylenebutenolidase: KTO58_07710.
* trans-4-Carboxymethylenebut-2-en-4-olide => 2-Maleylacetate. trans-4-Carboxymethylenebut-2-en-4-olide + H2O <=> 2-Maleylacetate (R06838, EC 3.1.1.45). Catalysed by carboxymethylenebutenolidase: KTO58_07710.
* cis-4-Carboxymethylenebut-2-en-4-olide => 2-Maleylacetate. cis-4-Carboxymethylenebut-2-en-4-olide + H2O <=> 2-Maleylacetate (R03893, EC 3.1.1.45). Catalysed by carboxymethylenebutenolidase: KTO58_07710.
* Protoanemonin => cis-Acetylacrylate. Protoanemonin + H2O <=> cis-Acetylacrylate (R05510, EC 3.1.1.45). Catalysed by carboxymethylenebutenolidase: KTO58_07710.
* 4-Chlorocatechol => 5-Chloro-2-hydroxymuconic semialdehyde. 4-Chlorocatechol + Oxygen <=> 5-Chloro-2-hydroxymuconic semialdehyde (R05406, EC 1.13.11.2). Catalysed by catechol 2,3-dioxygenase: KTO58_14395.
* 2,3,5-Trichlorodienelactone => 2,3,5-Trichloromaleylacetate. 2,3,5-Trichlorodienelactone + H2O <=> 2,3,5-Trichloromaleylacetate (R09136, EC 3.1.1.45). Catalysed by carboxymethylenebutenolidase: KTO58_07710.
